(R)-mevalonate biosynthesis in Microstroma glucosiphilum

Class: Metabolic intermediate biosynthesis. Proteins placed by automatic annotation (unreviewed entries).

Sub-pathway: (R)-mevalonate from acetyl-CoA
Step 3 of 3: hydroxymethylglutaryl-CoA reductase (NADPH) (EC 1.1.1.34). Genes: BCV69DRAFT_3240 (A0A316UK15)
  (R)-mevalonate + 2 NADP(+) + CoA = (3S)-3-hydroxy-3-methylglutaryl-CoA + 2 NADPH + 2 H(+) [RHEA:15989]
